Gut microbiome atlas model msp_0507: genome-scale metabolic model of unclassified Lachnospiraceae (metagenomic species pangenome msp_0507)
An automatically built model of a metagenomic species pangenome from the Human Gut Microbiome Atlas. It has no gene rules.

The model has 1647 reactions, 1600 metabolites and 0 genes. Metabolites by compartment: cytosol 1449, boundary 150, extracellularC 1.
The model file names no subsystems; reactions are grouped by the subsystem or pathway that their identifiers have in BiGG, VMH, KEGG or MetaCyc, so a group may be only a fragment of its pathway.

Subsystems (reactions, genes):
- Reactions with no subsystem: 475, 0
- Transport: 161, 0
- Exchange and demand reactions: 141, 0
- Purine metabolism: 65, 0
- Pyrimidine metabolism: 46, 0
- Porphyrin and chlorophyll metabolism: 36, 0
- Cysteine and methionine metabolism: 34, 0
- Fatty acid biosynthesis: 33, 0
- Arginine and proline metabolism: 22, 0
- Glycine, serine and threonine metabolism: 21, 0
- Galactose metabolism: 20, 0
- Phenylalanine, tyrosine and tryptophan biosynthesis: 20, 0
- Glycolysis / Gluconeogenesis: 19, 0
- Pentose and glucuronate interconversions: 19, 0
- Nicotinate and nicotinamide metabolism: 18, 0
- Alanine, aspartate and glutamate metabolism: 18, 0
- Aminoacyl-tRNA biosynthesis: 17, 0
- Pentose phosphate pathway: 16, 0
- Terpenoid backbone biosynthesis: 16, 0
- Starch and sucrose metabolism: 15, 0
- Amino sugar and nucleotide sugar metabolism: 14, 0
- Lysine biosynthesis: 13, 0
- Folate biosynthesis: 13, 0
- Valine, leucine and isoleucine biosynthesis: 13, 0
- Pyruvate metabolism: 12, 0
- Citrate cycle (TCA cycle): 12, 0
- Glycerolipid metabolism: 12, 0
- Pantothenate and CoA biosynthesis: 11, 0
- Thiamine metabolism: 11, 0
- Valine, leucine and isoleucine degradation: 11, 0
- Riboflavin metabolism: 10, 0
- Glycerophospholipid metabolism: 10, 0
- Fructose and mannose metabolism: 10, 0
- Histidine metabolism: 10, 0
- Drug metabolism - other enzymes: 10, 0
- Methane metabolism: 9, 0
- One carbon pool by folate: 9, 0
- Benzoate degradation: 8, 0
- Glyoxylate and dicarboxylate metabolism: 8, 0
- Propanoate metabolism: 8, 0
- Primary bile acid biosynthesis: 8, 0
- Steroid hormone biosynthesis: 8, 0
- Peptidoglycan biosynthesis: 8, 0
- Nitrogen metabolism: 7, 0
- Phenylalanine metabolism: 7, 0
- Ubiquinone and other terpenoid-quinone biosynthesis: 7, 0
- Butanoate metabolism: 7, 0
- Sphingolipid metabolism: 7, 0
- Lipopolysaccharide biosynthesis: 7, 0
- Selenocompound metabolism: 7, 0
- Vitamin B6 metabolism: 6, 0
- Glutathione metabolism: 6, 0
- Streptomycin biosynthesis: 6, 0
- Tryptophan metabolism: 6, 0
- Tyrosine metabolism: 6, 0
- Fatty acid elongation: 6, 0
- beta-Alanine metabolism: 5, 0
- Sulfur metabolism: 5, 0
- Cyanoamino acid metabolism: 5, 0
- D-Glutamine and D-glutamate metabolism: 4, 0
- Biotin metabolism: 4, 0
- Taurine and hypotaurine metabolism: 3, 0
- Synthesis and degradation of ketone bodies: 3, 0
- Lysine degradation: 3, 0
- Carbon fixation in photosynthetic organisms: 3, 0
- Inositol phosphate metabolism: 3, 0
- alpha-Linolenic acid metabolism: 3, 0
- D-Alanine metabolism: 2, 0
- L-idonate degradation: 2, 0
- Fatty Acid Degradation: 2, 0
- Penicillin and cephalosporin biosynthesis: 2, 0
- Phosphonate and phosphinate metabolism: 2, 0
- Phenylpropanoid biosynthesis: 2, 0
- Chlorocyclohexane and chlorobenzene degradation: 2, 0
- Ascorbate and aldarate metabolism: 2, 0
- Butirosin and neomycin biosynthesis: 2, 0
- Limonene and pinene degradation: 2, 0
- Naphthalene degradation: 2, 0
- Arachidonic acid metabolism: 2, 0
- adenosylcobalamin biosynthesis II (aerobic): 2, 0
- Chloroalkane and chloroalkene degradation: 2, 0
- (aminomethyl)phosphonate degradation: 1, 0
- pyruvate fermentation to acetate and lactate I: 1, 0
- superoxide radicals degradation: 1, 0
- glucose and glucose-1-phosphate degradation: 1, 0
- superpathway of chorismate metabolism: 1, 0
- S-methyl-5-thio-alpha-D-ribose 1-phosphate degradation II: 1, 0
- Toluene degradation: 1, 0
- succinoglycan biosynthesis: 1, 0
- sedoheptulose bisphosphate bypass: 1, 0
- Caprolactam degradation: 1, 0
- L-lysine biosynthesis I: 1, 0
- methylglyoxal degradation VI: 1, 0
- superpathway of seleno-compound metabolism: 1, 0
- 4-hydroxyphenylacetate degradation: 1, 0
- D-Arginine and D-ornithine metabolism: 1, 0
- lactose degradation II: 1, 0
- poly(ribitol phosphate) wall teichoic acid biosynthesis I (B. subtilis): 1, 0
- Aminobenzoate degradation: 1, 0
- unsaturated, even numbered fatty acid beta-oxidation: 1, 0
- Biosynthesis of ansamycins: 1, 0
- Metabolism of xenobiotics by cytochrome P450: 1, 0
- oxalate degradation II: 1, 0
- superpathway of L-arginine and L-ornithine degradation: 1, 0
- N-Glycan biosynthesis: 1, 0
- S-adenosyl-L-methionine cycle I: 1, 0
- Ether lipid metabolism: 1, 0
- Glycosphingolipid biosynthesis - ganglio series: 1, 0
- UREA CYCLE: 1, 0
- vancomycin resistance I: 1, 0
- Biosynthesis of unsaturated fatty acids: 1, 0
- Styrene degradation: 1, 0
- Geraniol degradation: 1, 0
- enterobacterial common antigen biosynthesis: 1, 0
- superpathway of cytosolic glycolysis (plants), pyruvate dehydrogenase and TCA cycle: 1, 0
- superpathway of fatty acid biosynthesis II (plant): 1, 0
- superpathway of branched chain amino acid biosynthesis: 1, 0
- spermine and spermidine degradation I: 1, 0
- superpathway of phospholipid biosynthesis I (bacteria): 1, 0
- Flavone and flavonol biosynthesis: 1, 0
- sulfide oxidation III (persulfide dioxygenase): 1, 0
- ketogluconate metabolism: 1, 0
- ATP biosynthesis: 1, 0
- L-leucine degradation I: 1, 0

Biomass reaction Biomass_Bacteria: 54.613 H2O + 59.98 ATP + 0.001787 NAD + 4.5e-05 NADH + 0.000335 NADPH + 0.000112 NADP + 0.000168 CoA + 0.01128 NH3 + 0.000223 FAD + 0.000223 Pyridoxal phosphate + 0.000223 S-Adenosyl-L-methionine + 0.000279 Acetyl-CoA + 0.2557 L-Glutamate + 0.000223 Heme + 0.003008 Mn2+ + 0.5953 Glycine + 0.003008 Zn2+ + 0.4991 L-Alanine + 0.2091 GTP + 0.3334 L-Lysine + 0.2342 L-Aspartate + 0.000223 GSH + 0.00376 Sulfate + 0.2874 L-Arginine + 0.1298 CTP + 0.2557 L-Glutamine + 0.2097 L-Serine + 0.000223 TPP + 0.003008 Cu2+ + 0.1493 L-Methionine + 0.1401 UTP + 0.004512 Ca2+ + 0.05523 L-Tryptophan + 0.18 L-Phenylalanine + 0.134 L-Tyrosine + 3.1e-05 Malonyl-CoA + 9.8e-05 Succinyl-CoA + 0.08899 L-Cysteine + 0.000223 Tetrahydrofolate + 0.004512 Cl- + 0.4378 L-Leucine + 0.02481 dATP + 0.03327 Putrescine + 0.0921 L-Histidine + 0.000223 5-10-Methylenetetrahydrofolate + 0.2148 L-Proline + 0.2342 L-Asparagine + 0.003008 Co2+ + 0.4119 L-Valine + 0.2465 L-Threonine + 0.000223 10-Formyltetrahydrofolate + 0.000223 Chorismate + 0.000223 Riboflavin + 0.02561 dGTP + 0.007519 Mg + 0.006744 Spermidine + 0.2823 L-Isoleucine + 0.000223 5-Methyltetrahydrofolate + 0.02561 dCTP + 0.02481 TTP + 0.000223 Siroheme + 5.5e-05 Bactoprenyl diphosphate + 0.006767 Fe2+ + 0.006767 fe3 + 0.001345 two linked disacharide tripeptide murein units (uncrosslinked, middle of chain) + 0.000605 two disacharide linked murein units, tripeptide crosslinked tetrapeptide (A2pm->D-ala) (middle of chain) + 0.005381 two linked disacharide tetrapeptide murein units (uncrosslinked, middle of chain) + 0.005448 two disacharide linked murein units, tetrapeptide corsslinked tetrapeptide (A2pm->D-ala) (middle of chain) + 0.000673 three disacharide linked murein units (tetrapeptide crosslinked tetrapeptide (A2pm->D-ala) & tetrapeptide corsslinked tetrapeptide (A2pm->D-ala)) (middle of chain) => 59.81 ADP + 58.8062 Phosphate + 0.7498 PPi + 59.81 H+ + Biomass